# Pentose and glucuronate interconversions - Salipiger profundus
KEGG pathway tpro00040
Organism: Salipiger profundus (Prokaryotes > Bacteria > Alphaproteobacteria > Salipiger)
Derived from the reference map by orthology, which does not show that the pathway is active here.
Class: Metabolism > Carbohydrate metabolism

[Reactions]
- UDP-glucose <=> UDP-glucuronate. UDP-glucose + H2O + 2 NAD+ <=> UDP-glucuronate + 2 NADH + 2 H+ (R00286, EC 1.1.1.22). Catalysed by UDPglucose 6-dehydrogenase: Ga0080559_TMP5144, Ga0080559_TMP5239.
- Xylitol <=> D-Xylulose. Xylitol + NAD+ <=> D-Xylulose + NADH + H+ (R01896, EC 1.1.1.9). Catalysed by D-xylulose reductase: Ga0080559_TMP340.
- D-Xylulose <=> D-Xylulose 5-phosphate. ATP + D-Xylulose <=> ADP + D-Xylulose 5-phosphate (R01639, EC 2.7.1.17). Catalysed by xylulokinase: Ga0080559_TMP339, Ga0080559_TMP454, Ga0080559_TMP4556.
- D-Glucose 1-phosphate => UDP-glucose. UTP + D-Glucose 1-phosphate <=> Diphosphate + UDP-glucose (R00289, EC 2.7.7.9). Catalysed by UTP--glucose-1-phosphate uridylyltransferase: Ga0080559_TMP1659, Ga0080559_TMP4077.
- D-Tagaturonate => D-Altronate. D-Altronate + NAD+ <=> D-Tagaturonate + NADH + H+ (R02555, EC 1.1.1.58). Catalysed by tagaturonate reductase: Ga0080559_TMP2185.
- 3-Dehydro-L-gulonate => 3-Dehydro-L-gulonate 6-phosphate. 3-Dehydro-L-gulonate + ATP <=> 3-Dehydro-L-gulonate 6-phosphate + ADP (R07127, EC 2.7.1.53). Catalysed by L-xylulokinase: Ga0080559_TMP2885, Ga0080559_TMP874.
- L-Xylulose <=> L-Xylulose 5-phosphate. ATP + L-Xylulose <=> ADP + L-Xylulose 5-phosphate (R01901, EC 2.7.1.53). Catalysed by L-xylulokinase: Ga0080559_TMP2885, Ga0080559_TMP874.
- D-Xylonate <=> 2-Dehydro-3-deoxy-D-xylonate. D-Xylonate <=> 2-Dehydro-3-deoxy-D-xylonate + H2O (R02429, EC 4.2.1.82). Catalysed by xylonate dehydratase: Ga0080559_TMP3618.
- 2,5-Dioxopentanoate => 2-Oxoglutarate. 2,5-Dioxopentanoate + NADP+ + H2O <=> 2-Oxoglutarate + NADPH + H+ (R00264, EC 1.2.1.26). Catalysed by 2,5-dioxopentanoate dehydrogenase: Ga0080559_TMP2698, Ga0080559_TMP361.
- D-Xylulose <=> D-Lyxose (R01898, EC 5.3.1.15). Catalysed by D-lyxose ketol-isomerase: Ga0080559_TMP1945.
- 5-Dehydro-4-deoxy-D-glucuronate <=> (4S)-4,6-Dihydroxy-2,5-dioxohexanoate (R04383, EC 5.3.1.17). Catalysed by 4-deoxy-L-threo-5-hexosulose-uronate ketol-isomerase: Ga0080559_TMP370.
- 4-Deoxy-L-threo-hex-4-enopyranuronate <=> 5-Dehydro-4-deoxy-D-glucuronate (R13196, EC 4.2.99.25). Catalysed by unsaturated pyranuronate lyase: Ga0080559_TMP350.
- 2-Dehydro-3-deoxy-D-gluconate <=> (4S)-4,6-Dihydroxy-2,5-dioxohexanoate. 2-Dehydro-3-deoxy-D-gluconate + NAD+ <=> (4S)-4,6-Dihydroxy-2,5-dioxohexanoate + NADH + H+ (R01542, EC 1.1.1.127). Catalysed by 2-dehydro-3-deoxy-D-gluconate 5-dehydrogenase: Ga0080559_TMP369.
- D-Ribulose 5-phosphate <=> D-Xylulose 5-phosphate (R01529, EC 5.1.3.1). Catalysed by ribulose-phosphate 3-epimerase: Ga0080559_TMP3006.
- D-Ribulose <=> D-Ribulose 5-phosphate. ATP + D-Ribulose <=> ADP + D-Ribulose 5-phosphate (R01526, EC 2.7.1.16, 2.7.1.47). Catalysed by L-ribulokinase: Ga0080559_TMP5199; D-ribulokinase: Ga0080559_TMP333.
- L-Ribulose <=> L-Ribulose 5-phosphate. ATP + L-Ribulose <=> ADP + L-Ribulose 5-phosphate (R02439, EC 2.7.1.16). Catalysed by L-ribulokinase: Ga0080559_TMP5199.
- L-Ribulose 5-phosphate <=> D-Xylulose 5-phosphate (R05850, EC 5.1.3.4). Catalysed by L-ribulose-5-phosphate 4-epimerase: Ga0080559_TMP5198.
- Ribitol <=> D-Ribulose. Ribitol + NAD+ <=> D-Ribulose + NADH + H+ (R01895, EC 1.1.1.56). Catalysed by ribitol 2-dehydrogenase: Ga0080559_TMP334.
